Cell wall organisation > hemicellulose > heteromannan
Utricularia gibba, MapMan bin assignment (PLAZA 5.0)

Identifier: 21.2.3
Parent bin: Cell wall organisation > hemicellulose
Child terms with annotated genes: Cell wall organisation > hemicellulose > heteromannan > biosynthesis (11); Cell wall organisation > hemicellulose > heteromannan > modification and degradation (5)

Cell wall organisation > hemicellulose > heteromannan > biosynthesis (11):
unitig_0.g1494 unitig_0.g498 unitig_27.g25278 unitig_32.g11003 unitig_62.g23915 unitig_736.g22400 unitig_747.g21966 unitig_748.g7802 unitig_748.g8055 unitig_748.g8253 unitig_899.g15191

Cell wall organisation > hemicellulose > heteromannan > modification and degradation (5):
- unitig_27.g24892
- unitig_578.g16116
- unitig_699.g19602
- unitig_8.g4900
- unitig_899.g14982
